Urea degradation in Blastomyces parvus

Class: Nitrogen metabolism. Proteins placed by automatic annotation (unreviewed entries).

Sub-pathway: CO(2) and NH(3) from urea (urease route)
Step 1 of 1: urease (EC 3.5.1.5). Genes: GX51_04288 (A0A2B7X2U2)
  urea + 2 H2O + H(+) = hydrogencarbonate + 2 NH4(+) [RHEA:20557]
